A KEGG organism pathway
Organism: Pangasianodon hypophthalmus (striped catfish) (Eukaryotes > Animals > Fishes > Siluriformes)
The steps and any description are KEGG's general ones. This genome's genes are matched to them by orthology.

[Interactions and regulation (reference wiring, genes placed by orthology)]
The complex of eea1 + rab5ab group (rab5ab, rab5aa, rab5b, rab5c, 113535328 [RAB5C]) binds pik3c3.
The complex of dync1h1 group (dync1h1, dync2h1, dync1i2a, dync1i1, dync1i1a, dync1i2b, dync1li1, dync1li2) + rab7a/rab7b + rilp binds the complex of tuba8l3 group (tuba8l3, tuba1c, tuba5, tuba8l2, tuba2, 113530925 [TUBA], 113530927 [TUBA], 113536346 [TUBA]) + tubb2 group (tubb2, mc1r, tubb4bb, tubb4ba, tubb5, tubb6, tubb1, tubb2b, tubb4bl, 113537410 [TUBB]).
tuba8l3 group binds tubb2 group.

[Genes]
pik3c3 (113540313): phosphatidylinositol 3-kinase catalytic subunit type 3 [K00914; EC 2.7.1.137]
pikfyve (113547525): 1-phosphatidylinositol 3-phosphate 5-kinase isoform X1 [K00921; EC 2.7.1.150]
zgc:158659 (113525314): phosphatidylinositol 4,5-bisphosphate 3-kinase catalytic subunit alpha isoform-like [K00922; EC 2.7.1.153]
pik3cd (113530516): phosphatidylinositol 4,5-bisphosphate 3-kinase catalytic subunit delta isoform isoform X1 [K00922; EC 2.7.1.153]
pik3ca (113533072): phosphatidylinositol 4,5-bisphosphate 3-kinase catalytic subunit alpha isoform [K00922; EC 2.7.1.153]
pik3cb (113543185): phosphatidylinositol 4,5-bisphosphate 3-kinase catalytic subunit beta isoform isoform X1 [K00922; EC 2.7.1.153]
alpi.2 (113536401): alkaline phosphatase-like [K01077; EC 3.1.3.1]
alpi.1 (113536754): alkaline phosphatase-like [K01077; EC 3.1.3.1]
alpl (113538083): alkaline phosphatase-like [K01077; EC 3.1.3.1]
alp3 (113544496): alkaline phosphatase, tissue-nonspecific isozyme-like [K01077; EC 3.1.3.1]
ctsba (113533939): cathepsin B [K01363; EC 3.4.22.1]
cts12 (113534912): cathepsin L1-like [K01365; EC 3.4.22.15]
ctsla (113537074): cathepsin L1-like isoform X1 [K01365; EC 3.4.22.15]
113544979: cathepsin L1-like isoform X1 [K01365; EC 3.4.22.15]
113545068: cathepsin L1-like [K01365; EC 3.4.22.15]
113545069: cathepsin L1-like isoform X1 [K01365; EC 3.4.22.15]
113545070: cathepsin L1-like [K01365; EC 3.4.22.15]
113545071: cathepsin L1-like [K01365; EC 3.4.22.15]
113525243: cathepsin L1-like [K01368; EC 3.4.22.27]
ctss2.1 (113533916): cathepsin S-like isoform X1 [K01368; EC 3.4.22.27]
ctss1 (113525378): cathepsin K-like [K01371; EC 3.4.22.38]
ctsk (113533989): cathepsin K-like [K01371; EC 3.4.22.38]
napsa (113524057): cathepsin D-like [K01379; EC 3.4.23.5]
ctsd (113534474): cathepsin D [K01379; EC 3.4.23.5]
113527001: uncharacterized protein LOC113527001 [K01403; EC 3.4.24.35]
dnm1a (113531252): dynamin-1-like isoform X1 [K01528; EC 3.6.5.5]
dnm1b (113542527): dynamin-1 isoform X1 [K01528; EC 3.6.5.5]
dnm3a (113545348): dynamin-3 isoform X1 [K01528; EC 3.6.5.5]
dnm3b (113547259): dynamin-3-like [K01528; EC 3.6.5.5]
atp6v1h (113540091): V-type H+-transporting ATPase subunit H [K02144]
atp6v1aa (113531406): V-type proton ATPase catalytic subunit A-like [K02145; EC 7.1.2.2]
atp6v1ab (113541262): V-type proton ATPase catalytic subunit A [K02145; EC 7.1.2.2]
atp6v0d1 (113540953): V-type H+-transporting ATPase subunit d [K02146]
atp6v1c1a (113532535): V-type H+-transporting ATPase subunit C [K02148]
atp6v1c2 (113538895): V-type H+-transporting ATPase subunit C [K02148]
atp6v1c1b (113543756): V-type H+-transporting ATPase subunit C [K02148]
atp6v1d (113531712): V-type H+-transporting ATPase subunit D [K02149]
atp6v1e1b (113532109): V-type proton ATPase subunit E 1-like [K02150]
atp6v1e1a (113546555): V-type proton ATPase subunit E 1-like [K02150]
atp6v1f (113544486): V-type H+-transporting ATPase subunit F [K02151]
atp6v1g1 (113531663): V-type H+-transporting ATPase subunit G [K02152]
atp6v0e1 (113529640): V-type proton ATPase subunit e 1-like [K02153]
atp6v0e2 (113542972): V-type proton ATPase subunit e 2-like [K02153]
pik3r1 (113531632): phosphatidylinositol 3-kinase regulatory subunit alpha isoform X1 [K02649]
pik3r3b (113538265): phosphatidylinositol 3-kinase regulatory subunit gamma isoform X1 [K02649]
atp6v0b (113540521): V-type H+-transporting ATPase 21kDa proteolipid subunit [K03661]
113537390: complement C3-like isoform X1 [K03990]
113525294: pulmonary surfactant-associated protein D-like [K03991]
113527452: ras-related C3 botulinum toxin substrate 1-like isoform X1 [K04392]
113527453: ras-related C3 botulinum toxin substrate 1-like isoform X1 [K04392]
rac1b (113528243): ras-related C3 botulinum toxin substrate 1 [K04392]
dctn1b (113541402): dynactin subunit 1 isoform X1 [K04648]
dctn1a (113545762): dynactin subunit 1-like isoform X1 [K04648]
thbs2b (113527559): thrombospondin-2-like [K04659]
thbs4b (113535788): thrombospondin-4-B [K04659]
comp (113535794): cartilage oligomeric matrix protein [K04659]
thbs4a (113537015): thrombospondin-4-B-like isoform X1 [K04659]
thbs3a (113542555): thrombospondin-3 [K04659]
thbs3b (113543811): thrombospondin-3b-like [K04659]
thbs2a (113544301): thrombospondin-2-like [K04659]
cftr (113534512): cystic fibrosis transmembrane conductance regulator [K05031; EC 5.6.1.6]
tlr1 (113528319): toll-like receptor 1 [K05398]
tap1 (113532964): antigen peptide transporter 1-like [K05653; EC 7.4.2.14]
tap2t (113527577): antigen peptide transporter 2-like [K05654; EC 7.4.2.14]
113537638: antigen peptide transporter 2-like [K05654; EC 7.4.2.14]
actb1 (113535507): actin, cytoplasmic 1 isoform X1 [K05692]
actb2 (113535975): actin, cytoplasmic 1 [K05692]
itgb1a (113526587): integrin beta-1-like isoform X1 [K05719]
113543105: integrin beta-1-like isoform X1 [K05719]
syk (113543957): tyrosine-protein kinase SYK isoform X1 [K05855; EC 2.7.10.2]
cd36 (113523905): platelet glycoprotein 4 [K06259]
113527309: integrin alpha-M-like [K06461]
itgb2 (113525914): integrin beta-2-like [K06464]
itga2.2 (113543990): integrin alpha-2 [K06481]
itga5 (113530454): integrin alpha-5 [K06484]
itgav (113525923): integrin alpha-V-like [K06487]
itgb3b (113527252): integrin beta-3-like isoform X1 [K06493]
itgb3a (113528642): integrin beta-3-like [K06493]
113545626: CD63 antigen-like isoform X1 [K06497]
113545636: CD63 antigen-like [K06497]
113543113: high affinity immunoglobulin gamma Fc receptor I-like [K06498]
lamp1b (113526195): lysosome-associated membrane glycoprotein 1-like [K06528]
lamp2 (113529340): lysosome-associated membrane glycoprotein 2 isoform X1 [K06528]
lamp1a (113537629): lysosome-associated membrane glycoprotein 1 [K06528]
mrc2 (113528119): C-type mannose receptor 2 [K06560]
pla2r1 (113532708): secretory phospholipase A2 receptor isoform X1 [K06560]
113535520: macrophage mannose receptor 1-like [K06560]
mrc1a (113540129): macrophage mannose receptor 1 isoform X1 [K06560]
mrc1b (113540466): macrophage mannose receptor 1-like [K06560]
itgb5 (113525974): integrin beta-5 [K06588]
113524929: major histocompatibility complex class I-related gene protein-like isoform X1 [K06751]
113524988: H-2 class I histocompatibility antigen, Q9 alpha chain-like isoform X1 [K06751]
113545996: H-2 class II histocompatibility antigen, A-U alpha chain-like [K06752]
113546098: H-2 class II histocompatibility antigen, A-K alpha chain-like [K06752]
113546930: immunoglobulin gamma-1 heavy chain-like [K06856]
113540463: protein transport protein Sec61 subunit gamma [K07342]
sec61g (113541044): protein transport protein Sec61 subunit gamma-like [K07342]
tuba8l3 (113526172): tubulin alpha chain [K07374]
113530925: tubulin alpha-1B chain-like [K07374]
tuba1c (113530926): tubulin alpha-1B chain [K07374]
113530927: tubulin alpha-1C chain [K07374]
tuba5 (113534677): tubulin alpha chain, testis-specific-like [K07374]
tuba8l2 (113535495): tubulin alpha chain-like [K07374]
113536346: tubulin alpha chain-like [K07374]
tuba2 (113537938): tubulin alpha-1B chain [K07374]
tubb2 (113525552): tubulin beta chain-like [K07375]
mc1r (113526844): tubulin beta-3 chain [K07375]
tubb4bb (113528958): tubulin beta-4B chain-like [K07375]
tubb4ba (113531398): tubulin beta-4B chain [K07375]
113537410: tubulin beta-4B chain-like [K07375]
tubb5 (113542485): tubulin beta chain [K07375]
tubb6 (113545479): tubulin beta-5 chain [K07375]
tubb1 (113545939): tubulin beta-1 chain [K07375]
tubb2b (113546088): tubulin beta-1 chain [K07375]
tubb4bl (113546256): tubulin beta-4B chain-like [K07375]
rac2 (113523793): ras-related C3 botulinum toxin substrate 2 [K07860]
rab27a (113534505): ras-related protein Rab-27A [K07885]
rab27b (113535477): ras-related protein Rab-27B isoform X1 [K07886]
rab5ab (113532762): ras-related protein Rab-5A [K07887]
rab5aa (113535081): ras-related protein Rab-5A-like [K07887]
rab5b (113547043): ras-related protein Rab-5B-like [K07888]
rab5c (113528140): ras-related protein Rab-5C [K07889]
113535328: ras-related protein Rab-5C-like [K07889]
rab7a (113527941): ras-related protein Rab-7a [K07897; EC 3.6.5.2]
rab7b (113533238): ras-related protein rab7-like [K07897; EC 3.6.5.2]
rab7a (113539736): ras-related protein rab7 [K07897; EC 3.6.5.2]
cyba (113526918): cytochrome b-245 light chain [K08009]
ncf2 (113540454): neutrophil cytosol factor 2 [K08010]
ncf1 (113531669): neutrophil cytosol factor 1 isoform X1 [K08011]
ncf4 (113547629): neutrophil cytosol factor 4 [K08012]
si:ch211-274f20.2 (113542697): calnexin-like [K08054]
canx (113542885): calnexin [K08054]
pik3r4 (113526733): phosphoinositide 3-kinase regulatory subunit 4 isoform X1 [K08333; EC 2.7.11.1]
becn1 (113535269): beclin-1 [K08334]
atg12 (113542357): ubiquitin-like protein ATG12 [K08336]
atg7 (113537941): ubiquitin-like modifier-activating enzyme ATG7 [K08337]
atg5 (113543265): autophagy protein 5 [K08339]
gabarapa (113525368): gamma-aminobutyric acid receptor-associated protein-like [K08341]
gabarapb (113540535): gamma-aminobutyric acid receptor-associated protein [K08341]
zgc:92606 (113542628): gamma-aminobutyric acid receptor-associated protein-like 1 [K08341]
atg4b (113528246): cysteine protease ATG4B [K08342; EC 3.4.22.-]
113534296: cysteine protease ATG4D-like isoform X1 [K08342; EC 3.4.22.-]
atg4c (113534957): cysteine protease ATG4C [K08342; EC 3.4.22.-]
atg4da (113537287): cysteine protease ATG4D [K08342; EC 3.4.22.-]
atg4a (113541816): cysteine protease ATG4A [K08342; EC 3.4.22.-]
atg3 (113543894): ubiquitin-like-conjugating enzyme ATG3 [K08343]
stx7l (113533687): syntaxin-7 [K08488]
stx18 (113527872): syntaxin-18 [K08492]
113534014: synaptosomal-associated protein 23-like isoform X1 [K08508]
vamp7 (113542849): vesicle-associated membrane protein 7 [K08515]
sec22bb (113535347): vesicle-trafficking protein SEC22b isoform X1 [K08517]
sec61b (113532963): protein transport protein Sec61 subunit beta [K09481]
colec12 (113540212): collectin-12 [K10062]
113540609: collectin-12-like [K10062]
colec11 (113538612): collectin-11 isoform X1 [K10066]
m6pr (113534240): cation-dependent mannose-6-phosphate receptor [K10089]
tlr18 (113533829): toll-like receptor 2 type-1 [K10159]
tlr2 (113535686): toll-like receptor 2 [K10159]
113538004: toll-like receptor 4 [K10160]
113531846: toll-like receptor 1 [K10169]
dync1h1 (113529706): cytoplasmic dynein 1 heavy chain 1 isoform X1 [K10413]
dync2h1 (113544532): cytoplasmic dynein 2 heavy chain 1 [K10414]
dync1i2a (113526269): cytoplasmic dynein 1 intermediate chain 2 isoform X1 [K10415]
dync1i1 (113526392): cytoplasmic dynein 1 intermediate chain 1-like isoform X1 [K10415]
dync1i1a (113536069): cytoplasmic dynein 1 intermediate chain 1 isoform X1 [K10415]
dync1i2b (113545863): cytoplasmic dynein 1 intermediate chain 2-like [K10415]
dync1li1 (113524461): cytoplasmic dynein 1 light intermediate chain 1-like [K10416]
dync1li2 (113540854): cytoplasmic dynein 1 light intermediate chain 2 [K10416]
dync2li1 (113538699): cytoplasmic dynein 2 light intermediate chain 1 [K10417]
dynll2a (113532510): dynein light chain 2, cytoplasmic [K10418]
dynll1 (113533112): dynein light chain 1, cytoplasmic [K10418]
dynll2b (113541542): dynein light chain 2, cytoplasmic-like [K10418]
dynlrb2 (113529995): dynein light chain roadblock-type 2 [K10419]
dynlrb1 (113538117): dynein light chain roadblock-type 1 [K10419]
dynlt3 (113547444): dynein light chain Tctex-type 3 [K10420]
dctn2 (113530126): dynactin subunit 2 isoform X1 [K10424]
dctn3 (113526412): dynactin subunit 3 [K10425]
dctn4 (113547112): dynactin subunit 4 [K10426]
dctn5 (113527933): dynactin subunit 5 [K10427]
dctn6 (113545707): dynactin subunit 6 [K10428]
map1lc3cl (113529201): microtubule-associated proteins 1A/1B light chain 3C-like [K10435]
map1lc3c (113536473): microtubule-associated proteins 1A/1B light chain 3C [K10435]
map1lc3a (113537976): microtubule-associated proteins 1A/1B light chain 3A [K10435]
map1lc3b (113546648): microtubule-associated proteins 1A/1B light chain 3B [K10435]
sec61a1b (113533783): protein transport protein Sec61 subunit alpha-like 1 [K10956]
sec61a1a (113545861): protein transport protein Sec61 subunit alpha-like 1 [K10956]
anpepb.1 (113525597): aminopeptidase Ey-like isoform X1 [K11140; EC 3.4.11.2]
anpeplb (113534405): aminopeptidase N-like [K11140; EC 3.4.11.2]
anpepa (113536405): aminopeptidase N [K11140; EC 3.4.11.2]
hgs (113546284): hepatocyte growth factor-regulated tyrosine kinase substrate isoform X1 [K12182]
eea1 (113534434): early endosome antigen 1 isoform X1 [K12478]
nos1 (113537215): nitric oxide synthase, brain [K13240; EC 1.14.13.39]
stx4 (113527643): syntaxin-4 [K13502]
vamp2 (113524184): vesicle-associated membrane protein 2 [K13504]
vamp1a (113535189): vesicle-associated membrane protein 2-like [K13504]
vamp3 (113538094): vesicle-associated membrane protein 3 [K13505]
113542579: synaptobrevin homolog 2-like [K13505]
stx12l (113534234): syntaxin-12 [K13813]
coro1a (113528188): coronin-1A-like [K13882]
rilp (113539166): rab-interacting lysosomal protein-like [K13883]
marco (113526075): macrophage receptor MARCO [K13884]
scarb1 (113544803): scavenger receptor class B member 1 isoform X1 [K13885]
actr10 (113545270): actin-related protein 10 [K16576]
thbs1 (113530102): thrombospondin-1 [K16857]
thbs1b (113531877): thrombospondin-1-like [K16857]
atg16l1 (113544535): autophagy-related protein 16-1 [K17890]
rubcn (113536599): run domain Beclin-1-interacting and cysteine-rich domain-containing protein isoform X1 [K19330]
rabgef1 (113524177): rab5 GDP\/GTP exchange factor-like [K20131]
113542618: rab5 GDP\/GTP exchange factor-like isoform X1 [K20131]
rabgef1l (113543112): rab5 GDP\/GTP exchange factor-like [K20131]
113526636: oxysterol-binding protein-related protein 1-like [K20174]
osbpl2b (113530679): oxysterol-binding protein-related protein 2-like [K20174]
osbpl2a (113530735): oxysterol-binding protein-related protein 2-like [K20174]
osbpl1a (113536519): oxysterol-binding protein-related protein 1-like isoform X1 [K20174]
vps11 (113543645): vacuolar protein sorting-associated protein 11 homolog [K20179]
vps16 (113538508): vacuolar protein sorting-associated protein 16 homolog [K20180]
vps18 (113547679): vacuolar protein sorting-associated protein 18 homolog [K20181]
vps33a (113542560): vacuolar protein sorting-associated protein 33A [K20182]
vps39 (113538716): vam6\/Vps39-like protein isoform X1 [K20183]
vps41 (113541159): vacuolar protein sorting-associated protein 41 homolog [K20184]
mon1bb (113539629): vacuolar fusion protein MON1 homolog B-like [K20195]
mon1a (113539718): vacuolar fusion protein MON1 homolog A [K20195]
atg16l2 (113532559): autophagy-related protein 16-2-like isoform X1 [K20868]
cybb (113547443): cytochrome b-245 heavy chain [K21421; EC 1.-.-.-]
hvcn1 (113544192): voltage-gated hydrogen channel 1 [K22644]
dnm2b (113526627): dynamin-2-like [K23484; EC 3.6.5.5]
dnm2a (113546269): dynamin-2 isoform X1 [K23484; EC 3.6.5.5]
ccz1 (113527031): vacuolar fusion protein CCZ1 homolog [K27045]
gapvd1 (113533155): GTPase-activating protein and VPS9 domain-containing protein 1 isoform X1 [K27566]

Name of this pathway: Phagosome - Pangasianodon hypophthalmus (striped catfish)
KEGG pathway phyp04145
Class: Cellular Processes > Transport and catabolism
